Fatty acid beta-oxidation in Subtercola vilae

Class: Lipid metabolism. Proteins placed by automatic annotation (unreviewed entries).

Member: 3-hydroxyacyl-CoA dehydrogenase (EC 1.1.1.35). Genes: D4765_15440 (A0A4T2BQE0)
  a (3S)-3-hydroxyacyl-CoA + NAD(+) = a 3-oxoacyl-CoA + NADH + H(+) [RHEA:22432]
